Organism: Shinella granuli. Proteins placed by automatic annotation (unreviewed entries).

Member: preQ1 synthase (EC 1.7.1.13). Genes: queF (EV665_10192, A0A4V2RJI3)
  7-aminomethyl-7-carbaguanine + 2 NADP(+) = 7-cyano-7-carbaguanine + 2 NADPH + 3 H(+) [RHEA:13409]
Member: tRNA-guanosine(34) preQ1 transglycosylase (EC 2.4.2.29). Genes: tgt (EV665_11597, A0A4R2CJ10)
  7-aminomethyl-7-carbaguanine + guanosine(34) in tRNA = 7-aminomethyl-7-carbaguanosine(34) in tRNA + guanine [RHEA:24104]
Member: S-adenosylmethionine:tRNA ribosyltransferase-isomerase (EC 2.4.99.17). Genes: queA (EV665_11598, A0A4R2CKY3)
  7-aminomethyl-7-carbaguanosine(34) in tRNA + S-adenosyl-L-methionine = epoxyqueuosine(34) in tRNA + adenine + L-methionine + 2 H(+) [RHEA:32155]
Member: epoxyqueuosine reductase (EC 1.17.99.6). Genes: queG (EV665_104124, A0A4R2CYR5)
  epoxyqueuosine(34) in tRNA + AH2 = queuosine(34) in tRNA + A + H2O [RHEA:32159]

Pathway: tRNA-queuosine biosynthesis (trna modification) in Shinella granuli.
